Target: Tut4
Organism: Mus musculus (translated from human by orthology)
Identifier: B2RX14
Protein name: Terminal uridylyltransferase 4

Regulation collected from pathway and interaction resources:
1. Atm (Serine-protein kinase ATM) acts on Tut4 [SPIKE; PMID 17525332]
2. Signalling regulators without a cited paper, each activates Tut4: Fyn [Wang]
3. Ar (Androgen receptor) regulates transcription of Tut4 [HTRIdb; PMID 20610535]
4. Foxp3 (Forkhead box protein P3) regulates transcription of Tut4 [HTRIdb; PMID 20554955]